Pathway: Pyrimidine metabolism - Candidatus Midichloria mitochondrii
KEGG pathway mmn00240
Organism: Candidatus Midichloria mitochondrii (Prokaryotes > Bacteria > Alphaproteobacteria > Midichloria)
Genes are placed on KEGG's reference pathway by orthology. The organism may not use every step.
Class: Metabolism > Nucleotide metabolism

Pyrimidine deoxyribonucleotide biosynthesis, UDP => dTTP (module M00938, complete in this genome):
1. UDP => dUDP. dUDP + Thioredoxin disulfide + H2O <=> Thioredoxin + UDP (R02018, EC 1.17.4.1). Catalysed by ribonucleoside-diphosphate reductase alpha chain: nrdA (midi_00359); ribonucleoside-diphosphate reductase beta chain: nrdF (midi_00481).
2. dUDP <=> dUTP. ATP + dUDP <=> ADP + dUTP (R02331, EC 2.7.4.6). Catalysed by nucleoside-diphosphate kinase: ndk (midi_00098).
3. dUTP => dUMP. dUTP + H2O <=> dUMP + Diphosphate (R02100, EC 3.6.1.23). Catalysed by dUTP diphosphatase: midi_01135.
4. dUMP => dTMP. 5,10-Methylenetetrahydrofolate + dUMP + NADPH + H+ <=> Tetrahydrofolate + dTMP + NADP+ (R06613, EC 2.1.1.148). Catalysed by thymidylate synthase (FAD): midi_00610.
5. dTMP => dTDP. ATP + dTMP <=> ADP + dTDP (R02094, EC 2.7.4.9). Catalysed by dTMP kinase: tmk (midi_00216).
6. dTDP <=> dTTP. ATP + dTDP <=> ADP + dTTP (R02093, EC 2.7.4.6). Catalysed by nucleoside-diphosphate kinase: ndk.

Pyrimidine ribonucleotide biosynthesis, UMP => UDP/UTP,CDP/CTP (module M00052, complete in this genome):
1. UMP <=> UDP. ATP + UMP <=> ADP + UDP (R00158, EC 2.7.4.22). Catalysed by uridylate kinase: pyrH (midi_00656).
2. UDP <=> UTP. ATP + UDP <=> ADP + UTP (R00156, EC 2.7.4.6). Catalysed by nucleoside-diphosphate kinase: ndk.
3. UTP => CTP. ATP + UTP + Ammonia <=> ADP + Orthophosphate + CTP (R00571, EC 6.3.4.2). Catalysed by CTP synthase: pyrG (midi_00708). Alternatively: ATP + UTP + L-Glutamine + H2O <=> ADP + Orthophosphate + CTP + L-Glutamate (R00573, EC 6.3.4.2). Catalysed by CTP synthase: pyrG.
4. CTP <=> CDP. ATP + CDP <=> ADP + CTP (R00570, EC 2.7.4.6). Catalysed by nucleoside-diphosphate kinase: ndk.

Deoxyribonucleotide biosynthesis, ADP/GDP/CDP/UDP => dATP/dGTP/dCTP/dUTP (module M00053, complete in this genome):
1. ADP => dADP. dADP + Thioredoxin disulfide + H2O <=> Thioredoxin + ADP (R02017, EC 1.17.4.1). Catalysed by ribonucleoside-diphosphate reductase alpha chain: nrdA; ribonucleoside-diphosphate reductase beta chain: nrdF.
2. dADP => dATP. ATP + dADP <=> ADP + dATP (R01137, EC 2.7.4.6). Catalysed by nucleoside-diphosphate kinase: ndk.
3. New starting compound: GDP => dGDP. dGDP + Thioredoxin disulfide + H2O <=> GDP + Thioredoxin (R02019, EC 1.17.4.1). Catalysed by ribonucleoside-diphosphate reductase alpha chain: nrdA; ribonucleoside-diphosphate reductase beta chain: nrdF.
4. dGDP => dGTP. ATP + dGDP <=> ADP + dGTP (R01857, EC 2.7.4.6). Catalysed by nucleoside-diphosphate kinase: ndk.
5. New starting compound: CDP => dCDP. dCDP + Thioredoxin disulfide + H2O <=> Thioredoxin + CDP (R02024, EC 1.17.4.1). Catalysed by ribonucleoside-diphosphate reductase alpha chain: nrdA; ribonucleoside-diphosphate reductase beta chain: nrdF.
6. dCDP <=> dCTP. ATP + dCDP <=> ADP + dCTP (R02326, EC 2.7.4.6). Catalysed by nucleoside-diphosphate kinase: ndk.
7. New starting compound: UDP => dUDP. Reaction R02018 (nrdA, nrdF), as in step 1 of module M00938.
8. dUDP <=> dUTP. Reaction R02331 (ndk), as in step 2 of module M00938.

Further reactions:
dUMP => dUDP. ATP + dUMP <=> ADP + dUDP (R02098, EC 2.7.4.9). Catalysed by dTMP kinase: tmk.
dTTP => dTMP. dTTP + H2O <=> dTMP + Diphosphate (R11323, EC 3.6.1.-). Catalysed by nucleoside triphosphate pyrophosphatase: maf (midi_00971).
UTP => UMP. UTP + H2O <=> UMP + Diphosphate (R00662, EC 3.6.1.-). Catalysed by nucleoside triphosphate pyrophosphatase: maf.
CTP => CMP. CTP + H2O <=> CMP + Diphosphate (R00515, EC 3.6.1.-). Catalysed by nucleoside triphosphate pyrophosphatase: maf.
CMP <=> CDP. ATP + CMP <=> ADP + CDP (R00512, EC 2.7.4.25). Catalysed by CMP/dCMP kinase: cmK (midi_00584).
dCMP => dUMP. dCMP + H2O <=> dUMP + Ammonia (R01663, EC 3.5.4.12). Catalysed by dCMP deaminase: comEB (midi_00854).
dCMP <=> dCDP. ATP + dCMP <=> ADP + dCDP (R01665, EC 2.7.4.25). Catalysed by CMP/dCMP kinase: cmK.
2'-Deoxy-5-hydroxymethylcytidine-5'-diphosphate => 2'-Deoxy-5-hydroxymethylcytidine-5'-triphosphate. 2'-Deoxy-5-hydroxymethylcytidine-5'-diphosphate + ATP <=> 2'-Deoxy-5-hydroxymethylcytidine-5'-triphosphate + ADP (R00139, EC 2.7.4.6). Catalysed by nucleoside-diphosphate kinase: ndk.

Modules complete in this genome:
Pyrimidine ribonucleotide biosynthesis, UMP => UDP/UTP,CDP/CTP (M00052)
Deoxyribonucleotide biosynthesis, ADP/GDP/CDP/UDP => dATP/dGTP/dCTP/dUTP (M00053)
Pyrimidine deoxyribonucleotide biosynthesis, UDP => dTTP (M00938)
